Lipopolysaccharide biosynthesis - Rhodoferax aquaticus
KEGG pathway rhg00540
Organism: Rhodoferax aquaticus (Prokaryotes > Bacteria > Betaproteobacteria > Rhodoferax)
Projected from a reference pathway through KEGG orthologs, so not all of it need apply to this organism.
Class: Metabolism > Glycan biosynthesis and metabolism

Lipopolysaccharide (LPS) is the major component of the outer membrane of Gram-negative bacteria consisting of three domains: a hydrophobic anchor called lipid A, a non-repeating core oligosaccharide (OS) and a repetitive glycan polymer called O-antigen or O-polysaccharide (O-PS). The enzymes for the biosynthesis of lipid A are well conserved among Gram-negative bacterial species. The core OS connecting lipid A with O-antigen is divided into inner and outer parts. Five core types, K-12 and R1-R4, are identified in Escherichia coli, with the common inner part composed of Kdo (ketodeoxyoctulosonic acid) and Hep (heptose) residues and the outer part made of various sugar residues. O-antigen is the most variable part used for serotyping of pathogenic Escherichia coli, where about 170 types are known. All three domains are involved in toxicity, pathogenicity, antimicrobial resistance and other activities.

[KDO2-lipid A biosynthesis, Raetz pathway, LpxL-LpxM type (module M00060, partly present)]
(1) UDP-N-acetyl-alpha-D-glucosamine => UDP-3-O-(3-hydroxytetradecanoyl)-N-acetylglucosamine. (3R)-3-Hydroxytetradecanoyl-[acyl-carrier protein] + UDP-N-acetyl-alpha-D-glucosamine <=> Acyl-carrier protein + UDP-3-O-(3-hydroxytetradecanoyl)-N-acetylglucosamine (R04567, EC 2.3.1.129). Catalysed by UDP-N-acetylglucosamine acyltransferase: EXZ61_09140.
(2) UDP-3-O-(3-hydroxytetradecanoyl)-N-acetylglucosamine => UDP-3-O-(3-hydroxytetradecanoyl)-D-glucosamine. UDP-3-O-(3-hydroxytetradecanoyl)-N-acetylglucosamine + H2O <=> UDP-3-O-(3-hydroxytetradecanoyl)-D-glucosamine + Acetate (R04587, EC 3.5.1.108). Catalysed by UDP-3-O-[3-hydroxymyristoyl] N-acetylglucosamine deacetylase: EXZ61_04685.
(3) UDP-3-O-(3-hydroxytetradecanoyl)-D-glucosamine => UDP-2,3-bis(3-hydroxytetradecanoyl)glucosamine. UDP-3-O-(3-hydroxytetradecanoyl)-D-glucosamine + (3R)-3-Hydroxytetradecanoyl-[acyl-carrier protein] <=> UDP-2,3-bis(3-hydroxytetradecanoyl)glucosamine + Acyl-carrier protein (R04550, EC 2.3.1.191). Catalysed by UDP-3-O-[3-hydroxymyristoyl] glucosamine N-acyltransferase: lpxD (EXZ61_09130).
(4) UDP-2,3-bis(3-hydroxytetradecanoyl)glucosamine => Lipid X. UDP-2,3-bis(3-hydroxytetradecanoyl)glucosamine + H2O <=> UMP + Lipid X (R04549, EC 3.6.1.54). Catalysed by UDP-2,3-diacylglucosamine hydrolase: EXZ61_08735.
(5) UDP-2,3-bis(3-hydroxytetradecanoyl)glucosamine + Lipid X => Lipid A disaccharide. UDP-2,3-bis(3-hydroxytetradecanoyl)glucosamine + Lipid X <=> UDP + Lipid A disaccharide (R04606, EC 2.4.1.182). Catalysed by lipid-A-disaccharide synthase: lpxB (EXZ61_09145).
(6) Lipid A disaccharide => 2,3,2'3'-Tetrakis(3-hydroxytetradecanoyl)-D-glucosaminyl-1,6-beta-D-glucosamine 1,4'-bisphosphate. ATP + Lipid A disaccharide <=> ADP + 2,3,2'3'-Tetrakis(3-hydroxytetradecanoyl)-D-glucosaminyl-1,6-beta-D-glucosamine 1,4'-bisphosphate (R04657, EC 2.7.1.130). Catalysed by tetraacyldisaccharide 4'-kinase: EXZ61_07630.
(7) 2,3,2'3'-Tetrakis(3-hydroxytetradecanoyl)-D-glucosaminyl-1,6-beta-D-glucosamine 1,4'-bisphosphate => 3-Deoxy-D-manno-octulosonyl-lipid IV(A). 2,3,2'3'-Tetrakis(3-hydroxytetradecanoyl)-D-glucosaminyl-1,6-beta-D-glucosamine 1,4'-bisphosphate + CMP-3-deoxy-D-manno-octulosonate <=> 3-Deoxy-D-manno-octulosonyl-lipid IV(A) + CMP (R04658, EC 2.4.99.12). Catalysed by 3-deoxy-D-manno-octulosonic-acid transferase: EXZ61_06720.
(8) 3-Deoxy-D-manno-octulosonyl-lipid IV(A) => KDO2-lipid IVA. 3-Deoxy-D-manno-octulosonyl-lipid IV(A) + CMP-3-deoxy-D-manno-octulosonate <=> KDO2-lipid IVA + CMP (R05074, EC 2.4.99.13). Catalysed by 3-deoxy-D-manno-octulosonic-acid transferase: EXZ61_06720.
(9) KDO2-lipid IVA => Lauroyl-KDO2-lipid IV(A). Dodecanoyl-[acyl-carrier protein] + KDO2-lipid IVA <=> Lauroyl-KDO2-lipid IV(A) + Acyl-carrier protein (R05146, EC 2.3.1.241). Catalysed by Kdo2-lipid IVA lauroyltransferase/acyltransferase: EXZ61_17400, EXZ61_17405.
(10) Lauroyl-KDO2-lipid IV(A) => KDO2-lipid A. Reaction R05075. No gene is listed for this step.

[Further reactions]
* Octadecanoyl-[acyl-carrier protein] + H. pylori KDO2-lipid IVA <=> Stearoyl-KDO2-lipid IVA + Acyl-carrier protein (R12193, EC 2.3.1.-). Catalysed by Kdo2-lipid IVA lauroyltransferase/acyltransferase: EXZ61_17400, EXZ61_17405.
* 3-Deoxy-D-manno-octulosonyl-lipid IV(A) + CMP-3-deoxy-D-manno-octulosonate <=> Di[3-deoxy-D-manno-octulosonyl]-lipid IV(A) + CMP (R06285, EC 2.4.99.13). Catalysed by 3-deoxy-D-manno-octulosonic-acid transferase: EXZ61_06720.

[Other genes on the map]
* waaC (EXZ61_06715): lipopolysaccharide heptosyltransferase I [K02841; EC 2.4.99.23]
* waaF (EXZ61_20780): lipopolysaccharide heptosyltransferase II [K02843; EC 2.4.99.24]

[Compounds on the reference map, across all species]
UDP-N-acetyl-alpha-D-glucosamine; Acyl-carrier protein; 3-Deoxy-D-manno-octulosonate; Octadecanoyl-[acyl-carrier protein]; CMP-3-deoxy-D-manno-octulosonate; UDP-2,3-bis(3-hydroxytetradecanoyl)glucosamine; UDP-3-O-(3-hydroxytetradecanoyl)-N-acetylglucosamine; Lipid X; 2,3,2'3'-Tetrakis(3-hydroxytetradecanoyl)-D-glucosaminyl-1,6-beta-D-glucosamine 1,4'-bisphosphate; Lipid A disaccharide; Dodecanoyl-[acyl-carrier protein]; Tetradecanoyl-[acp]; UDP-3-O-(3-hydroxytetradecanoyl)-D-glucosamine; 3-Deoxy-D-manno-octulosonyl-lipid IV(A); KDO2-lipid IVA; KDO2-lipid A; Lauroyl-KDO2-lipid IV(A); ADP-L-glycero-beta-D-manno-heptose; Undecaprenyl phosphate alpha-L-Ara4N; 4-O-Phospho-alpha-Kdo-(2->6)-lipid IVA; Lipid IIA; alpha-Kdo-(2->4)-alpha-Kdo-(2->6)-[4-P-L-Ara4N]-lipid A; (9Z)-Hexadec-9-enoyl-KDO2-lipid IV(A); KDO2-lipid A 1-diphosphate; PEtN-KDO2-lipid A; KDO2-lipid A 1-(2-aminoethyl diphosphate); KDO2-lipid A 1,4'-bis(2-aminoethyl diphosphate); Lipid IVB; Deacyl-lipid IVB; Deacyl-lipid IVA; H. pylori KDO2-lipid A; Palmitoleoyl-myristoyl-KDO2-lipid A; 3'-O-Deacylated KDO2-lipid A; C16-KDO2-lipid A; 1-Dephospho-KDO2-lipid A; 1-PEtN-KDO2-lipid A; 1-PEtN-KDO-lipid A; 4'-Dephosphorylated 1-PEtN-KDO-lipid A; H. pylori KDO-lipid A; Stearoyl-KDO2-lipid IVA; Lipid IIB; (S)-2-Hydroxymyristate-modified lipid A; H. pylori KDO2-lipid IVA

[Related pathways]
* Amino sugar and nucleotide sugar metabolism; Biosynthesis of various nucleotide sugars
